One subsystem of 16bestgem Fucus serratus MALE, a genome-scale metabolic model of Fucus serratus: 4 reactions and 34 genes.

1. RXN-18405
   H+ + 2,3,5,6-tetrachlorohydroquinone + glutathione -> 2,3,5-trichloro-6-(glutathion-S-yl)-hydroquinone + chloride  (cytosol)
   Genes: (F_serratus_M_contig947_20806_1) or (F_serratus_M_contig3248_10442_1) or (F_serratus_M_contig418_12918_1) or (F_serratus_M_contig396_12308_1) or (F_serratus_M_contig5565_15836_1) or (F_serratus_M_contig441_13456_1) or (F_serratus_M_contig441_13457_1) or (F_serratus_M_contig5379_15486_1) or (F_serratus_M_contig4444_13535_1) or (F_serratus_M_contig441_13451_1) or (F_serratus_M_contig97_21033_1) or (F_serratus_M_contig2_5902_1) or (F_serratus_M_contig989_21170_1) or (F_serratus_M_contig1435_3116_1) or (F_serratus_M_contig379_11923_1) or (F_serratus_M_contig2_5900_1) or (F_serratus_M_contig441_13449_1) or (F_serratus_M_contig2_5898_1) or (F_serratus_M_contig4515_13735_1) or (F_serratus_M_contig5828_16301_1) or (F_serratus_M_contig247_7864_1) or (F_serratus_M_contig3230_10412_1) or (F_serratus_M_contig4037_12542_1) or (F_serratus_M_contig379_11921_1) or (F_serratus_M_contig2_5899_1) or (F_serratus_M_contig2_5897_1) or (F_serratus_M_contig418_12920_1) or (F_serratus_M_contig379_11924_1) or (F_serratus_M_contig1510_3533_1) or (F_serratus_M_contig989_21169_1) or (F_serratus_M_contig379_11922_1) or (F_serratus_M_contig379_11925_1) or (F_serratus_M_contig8083_19483_1) or (F_serratus_M_contig2741_8813_1)

2. RXN-18406
   2,3,5-trichloro-6-(glutathion-S-yl)-hydroquinone + glutathione -> 2,3,6-trichlorohydroquinone + glutathione disulfide + H+  (cytosol)
   Genes: (F_serratus_M_contig1510_3533_1) or (F_serratus_M_contig947_20806_1)

3. RXN-18407
   2,3,6-trichlorohydroquinone + glutathione -> 2,6-dichloro-3-(glutathion-S-yl)-hydroquinone + chloride  (cytosol)
   Genes: (F_serratus_M_contig418_12918_1) or (F_serratus_M_contig3248_10442_1) or (F_serratus_M_contig396_12308_1) or (F_serratus_M_contig5565_15836_1) or (F_serratus_M_contig947_20806_1) or (F_serratus_M_contig441_13456_1) or (F_serratus_M_contig441_13457_1) or (F_serratus_M_contig5379_15486_1) or (F_serratus_M_contig4444_13535_1) or (F_serratus_M_contig441_13451_1) or (F_serratus_M_contig97_21033_1) or (F_serratus_M_contig1435_3116_1) or (F_serratus_M_contig2_5902_1) or (F_serratus_M_contig989_21170_1) or (F_serratus_M_contig379_11923_1) or (F_serratus_M_contig2_5900_1) or (F_serratus_M_contig441_13449_1) or (F_serratus_M_contig2_5898_1) or (F_serratus_M_contig4515_13735_1) or (F_serratus_M_contig5828_16301_1) or (F_serratus_M_contig247_7864_1) or (F_serratus_M_contig3230_10412_1) or (F_serratus_M_contig379_11921_1) or (F_serratus_M_contig4037_12542_1) or (F_serratus_M_contig2_5899_1) or (F_serratus_M_contig2_5897_1) or (F_serratus_M_contig418_12920_1) or (F_serratus_M_contig379_11924_1) or (F_serratus_M_contig1510_3533_1) or (F_serratus_M_contig989_21169_1) or (F_serratus_M_contig379_11922_1) or (F_serratus_M_contig379_11925_1) or (F_serratus_M_contig8083_19483_1) or (F_serratus_M_contig2741_8813_1)

4. RXN-18403
   2,6-dichloro-3-(glutathion-S-yl)-hydroquinone + glutathione -> H+ + 2,6-dichlorohydroquinone + glutathione disulfide  (cytosol)
   Genes: (F_serratus_M_contig1510_3533_1) or (F_serratus_M_contig947_20806_1)

Subsystem: pentachlorophenol degradation